Hydrogen sulfide biosynthesis in Gibbsiella quercinecans

Class: Sulfur metabolism. Proteins placed by automatic annotation (unreviewed entries).

Sub-pathway: sulfite from sulfate
Step 1 of 3: sulfate adenylyltransferase (EC 2.7.7.4). Genes: cysN (AWC35_08310, A0A250AZD3), cysD (AWC35_08315, A0A250AZR3)
  sulfate + ATP + H(+) = adenosine 5'-phosphosulfate + diphosphate [RHEA:18133]
Step 2 of 3: adenylyl-sulfate kinase (EC 2.7.1.25). Genes: cysC (AWC35_08305, A0A250AZG7)
  adenosine 5'-phosphosulfate + ATP = 3'-phosphoadenylyl sulfate + ADP + H(+) [RHEA:24152]
Step 3 of 3: phosphoadenylyl-sulfate reductase (thioredoxin) (EC 1.8.4.8). Genes: cysH (AWC35_08330, A0A250AZL1)
  [thioredoxin]-disulfide + sulfite + adenosine 3',5'-bisphosphate + 2 H(+) = [thioredoxin]-dithiol + 3'-phosphoadenylyl sulfate [RHEA:11724]

Sub-pathway: hydrogen sulfide from sulfite (NADPH route)
Step 1 of 1: assimilatory sulfite reductase (NADPH) (EC 1.8.1.2). Genes: cysI (AWC35_08335, A0A250AZT4), cysJ (AWC35_08340, A0A250AZU5), AWC35_15585 (A0A250B336)
  hydrogen sulfide + 3 NADP(+) + 3 H2O = sulfite + 3 NADPH + 4 H(+) [RHEA:13801]
